Cobalamine/B12 biosynthesis in Phytohabitans flavus NBRC 107702

Genome GCF_011764545.1 (Actinomycetota); 18 of 24 orthologous groups present.

- CysG, Uroporphyrinogen-III C-methyltransferase (COG0007; EC 2.1.1.107): Pflav_RS30935 (WP_173040281.1, 526 aa), Pflav_RS39445 (WP_173041646.1, 413 aa)
- CobF, Precorrin-2 methylase (COG2243; EC 2.1.1.130): Pflav_RS21665 (WP_173037774.1, 252 aa)
- CobM, Precorrin-4 methylase (COG2875; EC 2.1.1.133;EC 2.1.1.271): Pflav_RS02665 (WP_173033476.1, 246 aa)
- CobK, Precorrin-6x reductase (COG2099; EC 1.3.1.54): Pflav_RS43085 (WP_232070946.1, 320 aa)
- CobL, Precorrin-6B methylase 1 (COG2241; EC 2.1.1.132): Pflav_RS02670 (WP_173033478.1, 401 aa)
- CobL, Precorrin-6B methylase 2 (COG2242; EC 2.1.1.132): Pflav_RS02670 (WP_173033478.1, 401 aa)
- CobH, Precorrin-8X methylmutase CbiC/CobH (COG2082; EC 5.4.99.61): Pflav_RS02640 (WP_173033470.1, 209 aa)
- CobB, Cobyrinic acid a,c-diamide synthase (COG1797; EC 6.3.5.9;EC6.3.5.11): Pflav_RS02620 (WP_173033462.1, 452 aa)
- CobN, Cobalamin biosynthesis protein CobN, Mg-chelatase (COG1429; EC 6.6.1.2): Pflav_RS02630 (WP_173033466.1, 1172 aa)
- BtuR, ATP:corrinoid adenosyltransferase (COG2109; EC 2.5.1.17): Pflav_RS02615 (WP_173033460.1, 200 aa)
- PduO, Cob(II)alamin adenosyltransferase (COG2096; EC 2.5.1.17): Pflav_RS27910 (WP_173039448.1, 189 aa)
- CobQ, Cobyric acid synthase (COG1492; EC 6.3.5.10): Pflav_RS39355 (WP_173041635.1, 510 aa)
- CbiB, Cobalamin biosynthesis protein CobD/CbiB (COG1270; EC 6.3.1.10): Pflav_RS39350 (WP_173041634.1, 320 aa)
- CobU, Adenosyl cobinamide kinase/adenosyl cobinamide phosphate guanylyltransferase (COG2087; EC 2.7.7.62;EC 2.7.1.156): Pflav_RS25255 (WP_173038757.1, 568 aa)
- CobS, Cobalamin synthase CobS (adenosylcobinamide-GDP ribazoletransferase) (COG0368; EC 2.7.8.26): Pflav_RS25260 (WP_173042627.1, 254 aa)
- SirB, Sirohydrochlorin ferrochelatase (COG2138; EC 4.99.1.3): Pflav_RS38075 (WP_232072381.1, 249 aa)
- CobT, NaMN:DMB phosphoribosyltransferase (COG2038; EC 2.4.2.21): Pflav_RS25255 (WP_173038757.1, 568 aa), Pflav_RS39440 (WP_173041645.1, 365 aa)
- CbiZ, Adenosylcobinamide hydrolase (COG1865; EC 3.5.1.90): Pflav_RS32055 (WP_173040543.1, 221 aa)
Not found in this genome: CobJ (COG1010), CobT2 (COG4547), CobY (COG2266), CbiK (COG4822), CbiG (COG2073), CbiD (COG1903)
